Grpel2
Organism: Rattus norvegicus (translated from human by orthology)
Evidence: text mining, prediction, high-throughput screens or automatic expansion of pathway diagrams; not curated as such by hand
Identifier: A0A8I5ZMF8

Text-mined or predicted regulation:
Transcription factors without a cited paper, each regulates transcription of Grpel2: A6JL60 [ENCODE-proximal]; Atf4 [ReMap, DoRothEA confidence D]; Ets1, Gata2, Mitf, Runx1 [PAZAR, DoRothEA confidence D]